Carbohydrate-active enzymes of one genome, by CAZy family (locus or protein name [GenBank protein]).
Glycoside Hydrolases (GH) in 8 proteins; GlycosylTransferases (GT) in 17 proteins; Carbohydrate Esterases (CE) in 2 proteins; Carbohydrate-Binding Modules (CBM) in 1 proteins

GH3
  WMO13_02375 (NagZ) [WZW88245.1]
GH23
  WMO13_02500 [WZW88269.1]
  WMO13_03325 [WZW88428.1]
  WMO13_07250 [WZW87173.1]
GH103
  WMO13_03120 (MltB) [WZW88391.1]
GHnc
  WMO13_10270 [WZW87732.1]
  WMO13_03205 (MltG) [WZW88405.1]
  WMO13_03115 [WZW88390.1]
GT2
  WMO13_00635 [WZW87919.1]
  WMO13_00515 [WZW87896.1]
GT4
  WMO13_00510 [WZW87895.1]
  WMO13_00540 [WZW87900.1]
  WMO13_00545 [WZW87901.1]
  WMO13_00530 [WZW87898.1]
  WMO13_00535 [WZW87899.1]
  WMO13_00630 [WZW87918.1]
GT9
  WMO13_07385 (WaaC) [WZW87200.1]
GT19
  WMO13_02085 (LpxB) [WZW88194.1]
GT28
  WMO13_01960 (MurG) [WZW88170.1]
GT30
  WMO13_05135 [WZW88776.1]
GT32
  WMO13_00550 [WZW87902.1]
GT51
  WMO13_09275 (MrcB) [WZW87549.1]
GT107+GT107
  WMO13_07100 [WZW87143.1]
GT119
  WMO13_03125 (RodA) [WZW88392.1]
  WMO13_01955 (FtsW) [WZW88169.1]
CE9
  WMO13_03405 (NagA) (fragment) [WZW88444.1]
CE11
  WMO13_01990 (LpxC) [WZW88176.1]
CBM50
  WMO13_00890 [WZW87970.1]

Together, these records describe Ignatzschineria larvae DSM 13226.